Lysine degradation - Arthrobacter sunyaminii
KEGG pathway asun00310
Organism: Arthrobacter sunyaminii (Prokaryotes > Bacteria > Actinomycetota > Arthrobacter)
Projected from a reference pathway through KEGG orthologs, so not all of it need apply to this organism.
Class: Metabolism > Amino acid metabolism

Reactions:
- 5-Aminopentanoate <=> 5-Oxopentanoate. 5-Aminopentanoate + 2-Oxoglutarate <=> 5-Oxopentanoate + L-Glutamate (R02274, EC 2.6.1.48). Catalysed by 4-aminobutyrate aminotransferase / (S)-3-amino-2-methylpropionate transaminase / 5-aminovalerate transaminase: KG104_14695, gabT (KG104_14960).
- 5-Oxopentanoate <=> Glutarate. 5-Oxopentanoate + NAD+ + H2O <=> Glutarate + NADH + H+ (R02401, EC 1.2.1.20). Catalysed by succinate-semialdehyde dehydrogenase / glutarate-semialdehyde dehydrogenase: KG104_04965, KG104_16520.
- (S)-2-Hydroxyglutarate => 2-Oxoglutarate. (S)-2-Hydroxyglutarate + Quinone <=> 2-Oxoglutarate + Hydroquinone (R12217, EC 1.1.5.13). Catalysed by (S)-2-hydroxyglutarate dehydrogenase: lhgO (KG104_16905).
- Glutaryl-CoA => Crotonoyl-CoA. Glutaryl-CoA + Electron-transferring flavoprotein <=> Crotonoyl-CoA + Reduced electron-transferring flavoprotein + CO2 (R02488, EC 1.3.8.6). Catalysed by glutaryl-CoA dehydrogenase: KG104_05825, KG104_08780, KG104_14690, KG104_01530.
- Crotonoyl-CoA => (S)-3-Hydroxybutanoyl-CoA. (S)-3-Hydroxybutanoyl-CoA <=> Crotonoyl-CoA + H2O (R03026, EC 4.2.1.17). Catalysed by enoyl-CoA hydratase: KG104_10145.
- Acetoacetyl-CoA => Acetyl-CoA. 2 Acetyl-CoA <=> CoA + Acetoacetyl-CoA (R00238, EC 2.3.1.9). Catalysed by acetyl-CoA C-acetyltransferase: KG104_07625, KG104_08910, KG104_08975, KG104_09555, KG104_14465.
- Enzyme N6-(dihydrolipoyl)lysine => Enzyme N6-(lipoyl)lysine. Enzyme N6-(dihydrolipoyl)lysine + NAD+ <=> Enzyme N6-(lipoyl)lysine + NADH + H+ (R07618, EC 1.8.1.4). Catalysed by dihydrolipoyl dehydrogenase: lpdA (KG104_07125), lpdA (KG104_10075).
- 4-Trimethylammoniobutanal => 4-Trimethylammoniobutanoate. 4-Trimethylammoniobutanal + NAD+ + H2O <=> 4-Trimethylammoniobutanoate + NADH + H+ (R03283, EC 1.2.1.3). Catalysed by aldehyde dehydrogenase (NAD+): KG104_10140, KG104_15670, KG104_00365.
